# Biosynthesis of various plant secondary metabolites - Neisseria gonorrhoeae NCCP11945
KEGG pathway ngk00999
Organism: Neisseria gonorrhoeae NCCP11945 (Prokaryotes > Bacteria > Betaproteobacteria > Neisseria)
The steps and any description are KEGG's general ones. This genome's genes are matched to them by orthology.
Class: Metabolism > Biosynthesis of other secondary metabolites

## Reactions
* L-Methionine => S-Adenosyl-L-methionine. Orthophosphate + Diphosphate + S-Adenosyl-L-methionine <=> ATP + L-Methionine + H2O (R00177, EC 2.5.1.6). Catalysed by S-adenosylmethionine synthetase: NGK_0150.
* 3-Dehydroshikimate => 3,5-Dehydroshikimate. 3-Dehydroshikimate + NADP+ <=> 3,5-Dehydroshikimate + NADPH + H+ (R12885, EC 1.1.1.25). Catalysed by shikimate dehydrogenase: NGK_1905.
